Organism: Physcomitrium patens
Source: MapMan bin assignment (MapMan store resource 542)

Assembly and nuclear import (5):
pp3c19_7220v3.1, pp3c6_10400v3.1, pp3c8_16870v3.1, pp3c24_17620v3.1, pp3c20_1680v3.1

Phosphorylation/dephosphorylation (14):
pp3c18_12930v3.1, pp3c22_9780v3.1, pp3c2_24721v3.1, pp3c7_14590v3.1, pp3c1_13010v3.1, pp3c8_21120v3.1, pp3c2_24700v3.1, pp3c9_21430v3.1, pp3c7_6260v3.1, pp3c8_3780v3.1, pp3c11_15990v3.1, pp3c21_11030v3.1, pp3c2_24723v3.1, pp3c11_20840v3.1

Initiation (35):
pp3c10_16570v3.1 pp3c10_17500v3.1 pp3c12_26130v3.1 pp3c12_2940v3.1 pp3c13_8880v3.1 pp3c14_21180v3.1 pp3c14_5110v3.1 pp3c15_13540v3.1 pp3c16_3150v3.1 pp3c1_19220v3.1 pp3c1_34050v3.1 pp3c1_38410v3.1 pp3c24_6530v3.1 pp3c24_9280v3.1 pp3c26_14480v3.1 pp3c26_1920v3.1 pp3c26_1970v3.1 pp3c27_2950v3.1 pp3c27_3010v3.1 pp3c2_15020v3.1 pp3c2_3010v3.1 pp3c2_3680v3.1 pp3c3_11220v3.1 pp3c3_2280v3.1 pp3c3_25870v3.1
pp3c3_34860v3.1 pp3c3_5470v3.1 pp3c4_18060v3.1 pp3c4_6930v3.1 pp3c5_10610v3.1 pp3c6_13890v3.1 pp3c7_18190v3.1 pp3c8_13300v3.1 pp3c8_1620v3.1 pp3c9_10830v3.1

Co-activation (91):
pp3c23_22150v3.1, pp3c8_17600v3.1, pp3c18_8800v3.1, pp3c7_4610v3.1, pp3c5_19940v3.1, pp3c3_25450v3.1, pp3c10_23650v3.1, pp3c10_12480v3.1, pp3c11_11530v3.1, pp3c15_5280v3.1, pp3c13_24550v3.1, pp3c13_8340v3.1, pp3c24_19620v3.1, pp3c10_350v3.1, pp3c4_1860v3.1, pp3c6_16040v3.1, pp3c24_3660v3.1, pp3c9_4280v3.1, pp3c27_1990v3.1, pp3c4_14820v3.1, pp3c18_6100v3.1, pp3c14_750v3.1, pp3c4_10340v3.1, pp3c1_36570v3.1, pp3c14_5880v3.1,
pp3c10_18150v3.1, pp3c20_20300v3.1, pp3c3_34380v3.1, pp3c7_2780v3.1, pp3c14_11490v3.1, pp3c23_12600v3.1, pp3c19_19770v3.1, pp3c23_22200v3.1, pp3c6_10390v3.1, pp3c22_16110v3.1, pp3c19_6040v3.1, pp3c12_18350v3.1, pp3c21_7830v3.1, pp3c15_4850v3.1, pp3c9_5080v3.1, pp3c19_12350v3.1, pp3c12_4720v3.1, pp3c3_27360v3.1, pp3c9_3120v3.1, pp3c20_610v3.1, pp3c23_12870v3.1, pp3c7_13690v3.1, pp3c25_2430v3.1, pp3c21_4920v3.1, pp3c26_180v3.1,
pp3c11_19990v3.1, pp3c3_34050v3.1, pp3c4_28000v3.1, pp3c5_19440v3.1, pp3c11_16910v3.1, pp3c12_14240v3.1, pp3c20_1390v3.1, pp3c4_16100v3.1, pp3c12_23330v3.1, pp3c21_15920v3.1, pp3c3_3510v3.1, pp3c8_2660v3.1, pp3c20_790v3.1, pp3c11_22580v3.1, pp3c27_2940v3.1, pp3c25_2660v3.1, pp3c24_1910v3.1, pp3c18_4030v3.1, pp3c11_14610v3.1, pp3c15_5990v3.1, pp3c17_20000v3.1, pp3c1_41986v3.1, pp3c11_22280v3.1, pp3c17_13210v3.1, pp3c2_5100v3.1,
pp3c5_25280v3.1, pp3c17_960v3.1, pp3c16_10580v3.1, pp3c1_16690v3.1, pp3c6_10210v3.1, pp3c7_2870v3.1, pp3c14_18710v3.1, pp3c3_34330v3.1, pp3c5_20850v3.1, pp3c7_14690v3.1, pp3c7_3280v3.1, pp3c14_26520v3.1, pp3c26_14670v3.1, pp3c2_9560v3.1, pp3c14_1870v3.1, pp3c24_11620v3.1

Elongation (28):
pp3c2_28090v3.1, pp3c5_24480v3.1, pp3c16_8750v3.1, pp3c18_6090v3.1, pp3c2_31740v3.1, pp3c3_17140v3.1, pp3c6_25040v3.1, pp3c8_3890v3.1, pp3c5_13580v3.1, pp3c10_170v3.1, pp3c16_360v3.1, pp3c6_2640v3.1, pp3c25_8110v3.1, pp3c8_25320v3.1, pp3c26_5120v3.1, pp3c9_23940v3.1, pp3c15_22810v3.1, pp3c7_24670v3.1, pp3c14_2440v3.1, pp3c4_25990v3.1, pp3c21_15940v3.1, pp3c14_25290v3.1, pp3c5_23930v3.1, pp3c2_28110v3.1, pp3c12_17420v3.1,
pp3c7_24683v3.1, pp3c6_19770v3.1, pp3c1_7460v3.1

Termination (8):
pp3c10_25870v3.1, pp3c12_20320v3.1, pp3c12_20750v3.1, pp3c12_20960v3.1, pp3c12_21020v3.1, pp3c2_25170v3.1, pp3c4_14290v3.1, pp3c8_22620v3.1

Upstream pausing (2):
pp3c9_22950v3.1 pp3c15_21040v3.1

MapMan bin: RNA biosynthesis > RNA polymerase II-dependent transcription
Identifier: 15.3
Parent bin: RNA biosynthesis
Child terms with annotated genes: RNA biosynthesis > RNA polymerase II-dependent transcription > RNA polymerase-II assembly and nuclear import (5); RNA biosynthesis > RNA polymerase II-dependent transcription > RNA polymerase-II phosphorylation/dephosphorylation (14); RNA biosynthesis > RNA polymerase II-dependent transcription > transcription initiation (35); RNA biosynthesis > RNA polymerase II-dependent transcription > transcription co-activation (91); RNA biosynthesis > RNA polymerase II-dependent transcription > transcription elongation (28); RNA biosynthesis > RNA polymerase II-dependent transcription > transcription termination (8); RNA biosynthesis > RNA polymerase II-dependent transcription > upstream transcription pausing (2)
